A KEGG organism pathway
Organism: Mycolicibacterium smegmatis MC2 155 (Prokaryotes > Bacteria > Actinomycetota > Mycolicibacterium)
Projected from a reference pathway through KEGG orthologs, so not all of it need apply to this organism.

## Genes
MSMEG_4194
MSMEG_4947

Name of this pathway: Teichoic acid biosynthesis - Mycolicibacterium smegmatis MC2 155
KEGG pathway msm00552
Class: Metabolism > Glycan biosynthesis and metabolism

Teichoic acids (TAs) are a class of cell surface glycopolymers found in the cell wall of Gram-positive bacteria. They are anionic polymers consisting of glycerol phosphate (GroP) or ribitol phosphate (RboP) repeat units linked by phosphodiester bonds. There are two types of teichoic acids: wall teichoic acid (WTA), which is attached to peptidoglycan by a disaccharide linkage unit, and lipoteichoic acid (LTA), which is attached to the plasma membrane by the Glc-DAG anchor. The repat units of both WTA and LTA may further be modified by glycosyl residues and/or D-alanine esters, generating structural variations.
